Organism: Polynucleobacter asymbioticus QLW-P1DMWA-1, genome GCF_000016345.1 (Betaproteobacteria); 10 of 27 orthologous groups of one pathway present.

- FimT, Type IV pilus assembly protein FimT or FimU (COG4970): PNUC_RS01420 (WP_223245936.1, 188 aa)
- GspD, Type II/type III secretion systems/type IV pilus secretin GspD/PulD/PilQ/YscC/InvG/EscC/HrcC,GspD/ SctC family (COG1450): PNUC_RS07235 (WP_011903220.1, 759 aa)
- GspE, Type II secretion system/type IV pilus assembly ATPase GspE/PulE/PilB (COG2804): PNUC_RS01000 (WP_011902032.1, 360 aa)
- GspF, Type II secretion system/type IV pilus membrane platform protein GspF/PulF/PilC (COG1459): PNUC_RS00995 (WP_011902031.1, 348 aa)
- GspO, Type II secretion system/type IV prepilin peptidase GspO/PulO/PilD (COG1989): PNUC_RS00990 (WP_011902030.1, 166 aa)
- ComE, Type II secretion system/DNA uptake membrane channel ComE/HofQ (COG4796): PNUC_RS00505 (WP_143070007.1, 366 aa)
- PulJ, Type II secretion system protein PulJ/XcpW (COG4795): PNUC_RS01410 (WP_143070012.1, 209 aa)
- FimV, Type IV pilus assembly protein FimV (COG3170): PNUC_RS04010 (WP_011902612.1, 458 aa)
- PilE, Type IV pilus minor pilin/pseudopilin PilE (COG4968): PNUC_RS09485 (WP_011903664.1, 170 aa)
- PilF, Type IV pilus assembly pilotin PilF, contains TPR repeats (COG3063): PNUC_RS00660 (WP_011901967.1, 732 aa), PNUC_RS06150 (WP_011903011.1, 1271 aa), PNUC_RS10890 (WP_011902937.1, 1764 aa)
Not found in this genome: EpsS (COG6003), GspC (COG3031), GspL (COG4972), GspM (COG3166), GspN (COG6001), GspO (COG2165), GspS (COG6002), PilO (COG3167), PilA (COG4969), PilJ (COG6004), PilT (COG2805), PilV (COG4967), PilW (COG4966), PilX (COG4726), PilY1 (COG3419), PilX2 (COG6006), PilY2 (COG6005)

Pathway or system: Type II secretion/Type IV pili.
